Organism: Rattus norvegicus (translated from human by orthology)

Regulation collected from pathway and interaction resources:
- Signalling regulators without a cited paper, each acts on [this gene product]: Trim24 [PhosphoPoint]
- Binding partners, no direction known: Eef1a1 [HPRD, SPIKE; PMID 16169070]; Eef1a1l1 [HPRD, SPIKE; PMID 16169070]; Eef1a1l2 [HPRD, SPIKE; PMID 16169070]; Ninl [HPRD, SPIKE; PMID 16189514]; Traf2 [HPRD, SPIKE; PMID 16189514]; Zbtb16 [HPRD, SPIKE; PMID 16169070]; Znf24 [HPRD, HuRI, IntAct, SPIKE; PMID 16189514, 31515488, 32296183]

Target: Yju2b
Identifier: Q32PZ9
Protein name: Probable splicing factor YJU2B